RNA polymerase - Microbacterium invictum
KEGG pathway minv03020
Organism: Microbacterium invictum (Prokaryotes > Bacteria > Actinomycetota > Microbacterium)
Genes are placed on KEGG's reference pathway by orthology. The organism may not use every step.
Class: Genetic Information Processing > Transcription

## Genes
* T9R20_15130: DNA-directed RNA polymerase subunit beta [K03043; EC 2.7.7.6]
* rpoC (T9R20_15125): DNA-directed RNA polymerase subunit beta' [K03046; EC 2.7.7.6]
* T9R20_14875: DNA-directed RNA polymerase subunit alpha [K03040; EC 2.7.7.6]
* rpoZ (T9R20_09555): DNA-directed RNA polymerase subunit omega [K03060; EC 2.7.7.6]
